Organism: Exophiala oligosperma. Proteins placed by automatic annotation (unreviewed entries).

Sub-pathway: (S)-3-hydroxy-3-methylglutaryl-CoA from 3-isovaleryl-CoA
Step 2 of 3: methylcrotonoyl-CoA carboxylase (EC 6.4.1.4). Genes: PV06_09697 (A0A0D2BMS0)
  3-methylbut-2-enoyl-CoA + hydrogencarbonate + ATP = 3-methyl-(2E)-glutaconyl-CoA + ADP + phosphate + H(+) [RHEA:13589]

Pathway: L-leucine degradation (amino-acid degradation) in Exophiala oligosperma.
